Non-homologous end-joining - Allostella sp. ATCC 35155
KEGG pathway stel03450
Organism: Allostella sp. ATCC 35155 (Prokaryotes > Bacteria > Alphaproteobacteria > Allostella)
Projected from a reference pathway through KEGG orthologs, so not all of it need apply to this organism.
Class: Genetic Information Processing > Replication and repair

Genes:
* ku_1 (STAQ_16720): non-homologous end joining protein Ku [K10979]
* ku_2 (STAQ_16740): non-homologous end joining protein Ku [K10979]
* STAQ_16730: ATP-dependent DNA ligase [K01971; EC 6.5.1.1]
